A KEGG organism pathway
Organism: Vibrio parahaemolyticus UCM-V493 (Prokaryotes > Bacteria > other Gammaproteobacteria > Vibrio)
Projected from a reference pathway through KEGG orthologs, so not all of it need apply to this organism.

[Reaction sequence 1]
Step 1: Oxaloacetate => Phosphoenolpyruvate. ATP + Oxaloacetate <=> ADP + Phosphoenolpyruvate + CO2 (R00341, EC 4.1.1.49). Catalysed by phosphoenolpyruvate carboxykinase (ATP): VPUCM_0124.
Step 2: Phosphoenolpyruvate <=> 2-Phospho-D-glycerate. 2-Phospho-D-glycerate <=> Phosphoenolpyruvate + H2O (R00658, EC 4.2.1.11). Catalysed by enolase 1/2/3: VPUCM_2648.
Step 3: 2-Phospho-D-glycerate <=> 3-Phospho-D-glycerate (R01518, EC 5.4.2.12). Catalysed by 2,3-bisphosphoglycerate-independent phosphoglycerate mutase: VPUCM_2926.
Step 4: 3-Phospho-D-glycerate <=> 3-Phospho-D-glyceroyl phosphate. ATP + 3-Phospho-D-glycerate <=> ADP + 3-Phospho-D-glyceroyl phosphate (R01512, EC 2.7.2.3). Catalysed by phosphoglycerate kinase: VPUCM_2682.
Step 5: 3-Phospho-D-glyceroyl phosphate <=> D-Glyceraldehyde 3-phosphate. D-Glyceraldehyde 3-phosphate + Orthophosphate + NAD+ <=> 3-Phospho-D-glyceroyl phosphate + NADH + H+ (R01061, EC 1.2.1.12). Catalysed by glyceraldehyde 3-phosphate dehydrogenase (phosphorylating): VPUCM_20446, VPUCM_2245.
Step 6: D-Glyceraldehyde 3-phosphate <=> Glycerone phosphate (R01015, EC 5.3.1.1). Catalysed by triosephosphate isomerase (TIM): VPUCM_0264.
Step 7: Glycerone phosphate + D-Glyceraldehyde 3-phosphate <=> D-Fructose 1,6-bisphosphate. D-Fructose 1,6-bisphosphate <=> Glycerone phosphate + D-Glyceraldehyde 3-phosphate (R01068, EC 4.1.2.13). Catalysed by fructose-bisphosphate aldolase, class II: VPUCM_0787, VPUCM_2681.
Step 8: D-Fructose 1,6-bisphosphate => D-Fructose 6-phosphate. D-Fructose 1,6-bisphosphate + H2O <=> D-Fructose 6-phosphate + Orthophosphate (R00762, EC 3.1.3.11). Catalysed by fructose-1,6-bisphosphatase II: VPUCM_0269; fructose-1,6-bisphosphatase I: VPUCM_0336.

[Reaction sequence 2]
Step 1: Pyruvate + Thiamin diphosphate => 2-(alpha-Hydroxyethyl)thiamine diphosphate. Pyruvate + Thiamin diphosphate <=> 2-(alpha-Hydroxyethyl)thiamine diphosphate + CO2 (R00014, EC 1.2.4.1). Catalysed by pyruvate dehydrogenase E1 component: VPUCM_2605.
Step 2: 2-(alpha-Hydroxyethyl)thiamine diphosphate + Enzyme N6-(lipoyl)lysine <=> [Dihydrolipoyllysine-residue acetyltransferase] S-acetyldihydrolipoyllysine + Thiamin diphosphate (R03270, EC 1.2.4.1). Catalysed by pyruvate dehydrogenase E1 component: VPUCM_2605.
Step 3: [Dihydrolipoyllysine-residue acetyltransferase] S-acetyldihydrolipoyllysine <=> Acetyl-CoA + Enzyme N6-(dihydrolipoyl)lysine. Acetyl-CoA + Enzyme N6-(dihydrolipoyl)lysine <=> CoA + [Dihydrolipoyllysine-residue acetyltransferase] S-acetyldihydrolipoyllysine (R02569, EC 2.3.1.12). Catalysed by pyruvate dehydrogenase E2 component (dihydrolipoyllysine-residue acetyltransferase): VPUCM_2604.
- Alternative to steps 1-3: Pyruvate => Acetyl-CoA. Pyruvate + CoA + NAD+ <=> Acetyl-CoA + CO2 + NADH + H+ (R00209, EC 1.2.1.104). Catalysed by pyruvate dehydrogenase E1 component: VPUCM_2605; dihydrolipoyl dehydrogenase: VPUCM_2603; pyruvate dehydrogenase E2 component (dihydrolipoyllysine-residue acetyltransferase): VPUCM_2604.
Step 4: Enzyme N6-(dihydrolipoyl)lysine <=> Enzyme N6-(lipoyl)lysine. Enzyme N6-(dihydrolipoyl)lysine + NAD+ <=> Enzyme N6-(lipoyl)lysine + NADH + H+ (R07618, EC 1.8.1.4). Catalysed by dihydrolipoyl dehydrogenase: VPUCM_2603.

[Reaction sequence 3 (genes listed for only part of it)]
Step 1: alpha-D-Glucose => alpha-D-Glucose 6-phosphate. Reaction R01786 or R02189 or R09085. No gene is listed for this step.
Step 2: alpha-D-Glucose 6-phosphate <=> D-Fructose 6-phosphate (R13199, EC 5.3.1.9). Catalysed by glucose-6-phosphate isomerase: VPUCM_2834.
Step 3: D-Fructose 6-phosphate => D-Fructose 1,6-bisphosphate. ATP + D-Fructose 6-phosphate <=> ADP + D-Fructose 1,6-bisphosphate (R00756, EC 2.7.1.11). Catalysed by 6-phosphofructokinase 1: VPUCM_2953.
Step 4: D-Fructose 1,6-bisphosphate <=> Glycerone phosphate + D-Glyceraldehyde 3-phosphate. Reaction R01068 (VPUCM_0787, VPUCM_2681), as in step 7 of reaction sequence 1.
Step 5: Glycerone phosphate <=> D-Glyceraldehyde 3-phosphate. Reaction R01015 (VPUCM_0264), as in step 6 of reaction sequence 1.
Step 6: D-Glyceraldehyde 3-phosphate <=> 3-Phospho-D-glyceroyl phosphate. Reaction R01061 (VPUCM_20446, VPUCM_2245), as in step 5 of reaction sequence 1.
Step 7: 3-Phospho-D-glyceroyl phosphate <=> 3-Phospho-D-glycerate. Reaction R01512 (VPUCM_2682), as in step 4 of reaction sequence 1.
Step 8: 3-Phospho-D-glycerate <=> 2-Phospho-D-glycerate. Reaction R01518 (VPUCM_2926), as in step 3 of reaction sequence 1.
Step 9: 2-Phospho-D-glycerate <=> Phosphoenolpyruvate. Reaction R00658 (VPUCM_2648), as in step 2 of reaction sequence 1.
Step 10: Phosphoenolpyruvate => Pyruvate. ATP + Pyruvate <=> ADP + Phosphoenolpyruvate (R00200, EC 2.7.1.40). Catalysed by pyruvate kinase: VPUCM_0377, VPUCM_20726, VPUCM_2112.

[Further reactions]
- alpha-D-Glucose <=> beta-D-Glucose (R01602, EC 5.1.3.3). Catalysed by aldose 1-epimerase: VPUCM_0843.
- alpha-D-Glucose 6-phosphate <=> beta-D-Glucose 6-phosphate (R02739, EC 5.1.3.15, 5.3.1.9). Catalysed by glucose-6-phosphate 1-epimerase: VPUCM_2246; glucose-6-phosphate isomerase: VPUCM_2834.
- alpha-D-Glucose 6-phosphate <=> beta-D-Fructose 6-phosphate (R02740, EC 5.3.1.9). Catalysed by glucose-6-phosphate isomerase: VPUCM_2834.
- Pyruvate <=> Phosphoenolpyruvate. ATP + Pyruvate + H2O <=> AMP + Phosphoenolpyruvate + Orthophosphate (R00199, EC 2.7.9.2). Catalysed by pyruvate, water dikinase: VPUCM_20356.
- Acetate => Acetyl-CoA. ATP + Acetate + CoA <=> AMP + Diphosphate + Acetyl-CoA (R00235, EC 6.2.1.1). Catalysed by acetyl-CoA synthetase: VPUCM_2976.
- Acetaldehyde <=> Acetate. Acetaldehyde + NADP+ + H2O <=> Acetate + NADPH + H+ (R00711, EC 1.2.1.-). Catalysed by aldehyde dehydrogenase: VPUCM_1783.
- (S)-Lactate <=> Pyruvate. (S)-Lactate + NAD+ <=> Pyruvate + NADH + H+ (R00703, EC 1.1.1.27). Catalysed by L-lactate dehydrogenase: VPUCM_20140.
- Ethanol <=> Acetaldehyde. Ethanol + NAD+ <=> Acetaldehyde + NADH + H+ (R00754, EC 1.1.1.1). Catalysed by S-(hydroxymethyl)glutathione dehydrogenase / alcohol dehydrogenase: VPUCM_20065; acetaldehyde dehydrogenase / alcohol dehydrogenase: VPUCM_2224; alcohol dehydrogenase: VPUCM_21077.
- D-Glucose 1-phosphate <=> alpha-D-Glucose 6-phosphate (R00959, EC 5.4.2.2). Catalysed by phosphoglucomutase: VPUCM_2385.
- D-Glucose => alpha-D-Glucose 6-phosphate. Protein N(pi)-phospho-L-histidine + D-Glucose <=> Protein histidine + alpha-D-Glucose 6-phosphate (R02738, EC 2.7.1.199). Catalysed by sugar PTS system EIIA component: VPUCM_2434; glucose PTS system EIICB or EIICBA component: VPUCM_2117, VPUCM_21488.
- Salicin => Salicin 6-phosphate. Protein N(pi)-phospho-L-histidine + Salicin <=> Protein histidine + Salicin 6-phosphate (R04394, EC 2.7.1.-). Catalysed by sugar PTS system EIIA component: VPUCM_2434.
- Salicin 6-phosphate => beta-D-Glucose 6-phosphate. Salicin 6-phosphate + H2O <=> Salicyl alcohol + beta-D-Glucose 6-phosphate (R05134, EC 3.2.1.86). Catalysed by 6-phospho-beta-glucosidase: VPUCM_21510, VPUCM_2718; 6-phospho-beta-glucosidase: VPUCM_20175.
- Arbutin => Arbutin 6-phosphate. Protein N(pi)-phospho-L-histidine + Arbutin <=> Protein histidine + Arbutin 6-phosphate (R05132, EC 2.7.1.-). Catalysed by sugar PTS system EIIA component: VPUCM_2434.
- Arbutin 6-phosphate => beta-D-Glucose 6-phosphate. Arbutin 6-phosphate + H2O <=> Hydroquinone + beta-D-Glucose 6-phosphate (R05133, EC 3.2.1.86). Catalysed by 6-phospho-beta-glucosidase: VPUCM_21510, VPUCM_2718; 6-phospho-beta-glucosidase: VPUCM_20175.

This pathway is Glycolysis / Gluconeogenesis - Vibrio parahaemolyticus UCM-V493.
KEGG pathway vph00010
Class: Metabolism > Carbohydrate metabolism

[Modules complete in this genome]
- Glycolysis, core module involving three-carbon compounds (M00002)
- Gluconeogenesis, oxaloacetate => fructose-6P (M00003)
- Pyruvate oxidation, pyruvate => acetyl-CoA (M00307)
